Pathway: Limonene and pinene degradation - Amycolatopsis japonica
KEGG pathway aja00903
Organism: Amycolatopsis japonica (Prokaryotes > Bacteria > Actinomycetota > Amycolatopsis)
Derived from the reference map by orthology, which does not show that the pathway is active here.
Class: Metabolism > Metabolism of terpenoids and polyketides

[Reactions]
  Perillyl aldehyde => Perillic acid. Perillyl aldehyde + H2O + NAD+ <=> Perillic acid + NADH + H+ (R06366, EC 1.2.1.3). Catalysed by aldehyde dehydrogenase (NAD+): AJAP_18250, geoB1 (AJAP_18610), geoB2 (AJAP_28515), AJAP_35150.
  Limonene-1,2-epoxide => Limonene-1,2-diol. Limonene-1,2-epoxide + H2O <=> Limonene-1,2-diol (R05784, EC 3.3.2.8). Catalysed by limonene-1,2-epoxide hydrolase: AJAP_40250.
  (4S)-Limonene-1,2-epoxide => (1R,2R,4S)-Limonene-1,2-diol. (4S)-Limonene-1,2-epoxide + H2O <=> (1R,2R,4S)-Limonene-1,2-diol (R09387, EC 3.3.2.8). Catalysed by limonene-1,2-epoxide hydrolase: AJAP_40250.
